Starch and sucrose metabolism - Desulfarculus baarsii
KEGG pathway dbr00500
Organism: Desulfarculus baarsii (Prokaryotes > Bacteria > Thermodesulfobacteriota > Desulfarculus)
Derived from the reference map by orthology, which does not show that the pathway is active here.
Class: Metabolism > Carbohydrate metabolism

[Glycogen biosynthesis, glucose-1P => glycogen/starch (module M00854, complete in this genome)]
Step 1: D-Glucose 1-phosphate => UDP-glucose. Reaction R00289. No gene is listed for this step.
Step 2: UDP-glucose => Amylose. Reaction R00292. No gene is listed for this step.
Step 3: From the substrate of step 1: D-Glucose 1-phosphate => ADP-glucose. ATP + D-Glucose 1-phosphate <=> Diphosphate + ADP-glucose (R00948, EC 2.7.7.27). Catalysed by glucose-1-phosphate adenylyltransferase: Deba_1542.
Step 4: ADP-glucose => Amylose. ADP-glucose + Amylose <=> ADP + Amylose (R02421, EC 2.4.1.21). Catalysed by starch synthase: Deba_2637, Deba_1479.
Step 5: Amylose <=> Starch (R02110, EC 2.4.1.18). Catalysed by 1,4-alpha-glucan branching enzyme: Deba_0344.

[Glycogen degradation, glycogen => glucose-6P (module M00855, partly present)]
Step 1: Starch => D-Glucose 1-phosphate. Starch + Orthophosphate <=> Amylose + D-Glucose 1-phosphate (R02111, EC 2.4.1.1). Catalysed by glycogen phosphorylase: Deba_2690; 4-alpha-glucanotransferase: Deba_0502.
Step 2: D-Glucose 1-phosphate <=> D-Glucose 6-phosphate (R08639, EC 5.4.2.2). Catalysed by phosphoglucomutase: Deba_0121; phosphomannomutase / phosphoglucomutase: Deba_2695.

[Further reactions]
* D-Glucose => D-Glucose 6-phosphate. ATP + D-Glucose <=> ADP + D-Glucose 6-phosphate (R00299, EC 2.7.1.2). Catalysed by glucokinase: Deba_0396.
* D-Glucose 6-phosphate <=> D-Fructose 6-phosphate (R00771, EC 5.3.1.9). Catalysed by glucose-6-phosphate isomerase: Deba_1918.
* Maltose => D-Glucose + Amylose. Amylose + n D-Glucose <=> n Maltose (R05196, EC 2.4.1.25). Catalysed by 4-alpha-glucanotransferase: Deba_0502.

[Modules complete in this genome]
* Glycogen biosynthesis, glucose-1P => glycogen/starch (M00854)
